S-adenosylmethioninamine biosynthesis in Trichoderma virens Gv29-8

Class: Amine and polyamine biosynthesis. Proteins placed by automatic annotation (unreviewed entries).

Other members. Genes: TRIVIDRAFT_89979 (G9MZW1)
